A KEGG organism pathway
Organism: Granulicella mallensis (Prokaryotes > Bacteria > Acidobacteriota > Granulicella)
Genes are placed on KEGG's reference pathway by orthology. The organism may not use every step.

Reactions:
* Acetyl phosphate <=> Acetate. ATP + Acetate <=> ADP + Acetyl phosphate (R00315, EC 2.7.2.1). Catalysed by acetate kinase: AciX8_1456.
* 2-Oxoglutarate + Taurine => L-Glutamate + Sulfoacetaldehyde. Taurine + 2-Oxoglutarate <=> Sulfoacetaldehyde + L-Glutamate (R01684, EC 2.6.1.55). Catalysed by taurine---2-oxoglutarate transaminase: AciX8_2683.
* Taurine => 5-L-Glutamyl-taurine. (5-L-Glutamyl)-peptide + Taurine <=> Peptide + 5-L-Glutamyl-taurine (R01687, EC 2.3.2.2). Catalysed by gamma-glutamyltranspeptidase / glutathione hydrolase: AciX8_0051, AciX8_2435.
* L-Alanine <=> Pyruvate. L-Alanine + NAD+ + H2O <=> Pyruvate + Ammonia + NADH + H+ (R00396, EC 1.4.1.1). Catalysed by alanine dehydrogenase: AciX8_3666.

Compounds on the reference map, across all species:
Pyruvate; Acetyl-CoA; L-Glutamate; 2-Oxoglutarate; Acetate; L-Alanine; Acetaldehyde; Sulfite; L-Cysteine; Acetyl phosphate; Taurine; L-Cysteate; Hypotaurine; Sulfoacetaldehyde; 3-Sulfino-L-alanine; Cysteamine; Taurocyamine; N-Phosphotaurocyamine; Taurocholate; 2-Hydroxyethanesulfonate; 5-L-Glutamyl-taurine; Aminoacetaldehyde; Sulfoacetate; Sulfoacetyl-CoA

This pathway is Taurine and hypotaurine metabolism - Granulicella mallensis.
KEGG pathway gma00430
Class: Metabolism > Metabolism of other amino acids

Related pathways:
* Cysteine and methionine metabolism; Cyanoamino acid metabolism; Glutathione metabolism; Pyruvate metabolism; Sulfur metabolism
